# mTOR signaling pathway - Xiphophorus maculatus (southern platyfish)
KEGG pathway xma04150
Organism: Xiphophorus maculatus (southern platyfish) (Eukaryotes > Animals > Fishes > other Teleostei)
Projected from a reference pathway through KEGG orthologs, so not all of it need apply to this organism.
Class: Environmental Information Processing > Signal transduction

The mammalian (mechanistic) target of rapamycin (mTOR) is a highly conserved serine/threonine protein kinase, which exists in two complexes termed mTOR complex 1 (mTORC1) and 2 (mTORC2). mTORC1 contains mTOR, Raptor, PRAS40, Deptor, mLST8, Tel2 and Tti1. mTORC1 is activated by the presence of growth factors, amino acids, energy status, stress and oxygen levels to regulate several biological processes, including lipid metabolism, autophagy, protein synthesis and ribosome biogenesis. On the other hand, mTORC2, which consists of mTOR, mSin1, Rictor, Protor, Deptor, mLST8, Tel2 and Tti1, responds to growth factors and controls cytoskeletal organization, metabolism and survival.

## Interactions and regulation (reference wiring, genes placed by orthology)
- L-Leucine inhibits sesn2.
- sesn2 inhibits mios group (mios, seh1l, wdr24, wdr59, sec13).
- mios group inhibits depdc5/nprl2/nprl3.
- depdc5/nprl2/nprl3 inhibits rraga.
- rraga binds rragca/102236796 [RRAGC_D].
- L-Arginine inhibits castor1.
- castor1 inhibits mios group.
- castor1 binds castor2.
- slc7a5/102219925 [SLC7A5] binds slc3a2a/102223583 [SLC3A2].
- AMP activates prkaa2/prkaa1.
- prkaa2/prkaa1 activates the complex of tsc1a/tsc1b/tsc2 + tbc1d7 by phosphorylation.
- prkaa2/prkaa1 inhibits mtor by phosphorylation.
- The complex of tsc1a/tsc1b/tsc2 + tbc1d7 inhibits rheb/rhebl1.
- rheb/rhebl1 activates mtor.
- mtor binds mlst8, telo2, rptor and tti1.
- mtor activates clip1a/clip1b, 102222201 [GRB10]/102225386 [GRB10], lpin1a group (lpin1a, lpin1b, lpin2, zgc:123305) and rps6kb2/rps6kb1a/rps6kb1b by phosphorylation.
- mtor inhibits ulk1b/ulk1a/ulk2 and eif4ebp1/102218543 [EIF4EBP1] by phosphorylation.
- telo2 binds tti1.
- eif4ebp1/102218543 [EIF4EBP1] inhibits eif4e2 group (eif4e2, eif4eb, eif4e1c, eif4ea).
- rps6kb2/rps6kb1a/rps6kb1b activates eif4ba and rps6 by phosphorylation.
- The complex of stk11 + strada/stradb + cab39l activates prkaa2/prkaa1 by phosphorylation.
- slc38a9 activates lamtor1 group (lamtor1, lamtor2, lamtor3, lamtor4, lamtor5).
- lamtor1 group activates the complex of rraga + rragca/102236796 [RRAGC_D].
- The complex of rraga + rragca/102236796 [RRAGC_D] activates mtor.
- atp6v1ab group (atp6v1ab, atp6v1b2b, atp6v1b2a, atp6v1c1a, atp6v1c1b, atp6v1c2, atp6v1d, atp6v1e1b, atp6v1e1a, atp6v1f, atp6v1g1, atp6v1h, 102233759 [ATPeV1A]) activates lamtor1 group.
- fnip1 binds flcn.
- The complex of flcn + fnip1 activates the complex of rraga + rragca/102236796 [RRAGC_D].
- skp2 inhibits rraga by ubiquitination.
- rnf152 inhibits rraga by ubiquitination.
- wnt1 group (wnt1, wnt2ba, wnt2, wnt3, wnt3a, wnt4, wnt4b, wnt5a, wnt6b, wnt9b, wnt9a, wnt10b, wnt10a, wnt11, wnt16, 102229429 [WNT2]) activates the complex of fzd3a group (fzd3a, fzd4, fzd6, fzd9b, fzd10, 102232337 [FZD3]) + lrp6/lrp5.
- tnfa/111609466 [TNF] activates tnfrsf1a.
- tnfrsf1a activates ikbkb.
- ikbkb inhibits the complex of tsc1a/tsc1b/tsc2 + tbc1d7 by phosphorylation.
- fzd3a group binds lrp6/lrp5.
- gsk3ba activates the complex of tsc1a/tsc1b/tsc2 + tbc1d7 by phosphorylation.
- ddit4/102229074 [DDIT4] activates the complex of tsc1a/tsc1b/tsc2 + tbc1d7.
- deptor inhibits mtor.
- pten/ptenb inhibits Phosphatidylinositol-3,4,5-trisphosphate by phosphorylation.
- Phosphatidylinositol-3,4,5-trisphosphate activates pdpk1b.
- pdpk1b activates akt2 group (akt2, akt1, akt3b, akt3a) by phosphorylation.
- akt2 group activates 102221657 [IKBKA]/102226088 [IKBKA].
- akt2 group inhibits akt1s1 and the complex of tsc1a/tsc1b/tsc2 + tbc1d7 by phosphorylation.
- akt1s1 inhibits rptor and mtor.
- 102221657 [IKBKA]/102226088 [IKBKA] activates mtor by phosphorylation.
- mtor binds rictor.
- mtor activates rhoab group (rhoab, 102222710 [RHOA], 102229174 [RHOA], 102233685 [RHOA], 102234531 [RHOA]), prkcab group (prkcab, prkcaa, prkcbb, prkcg, 102228928 [PRKCB]) and sgk2b/sgk1/si:ch211-195b13.1 by phosphorylation.
- rictor binds mapkap1 and prr5a/102224028 [PRR5].
- igf3 group (igf3, igf1, ins, insb) activates igf1ra group (igf1ra, insrb, insra, 102235279 [IGF1R]).
- igf1ra group activates grb2b and si:ch73-335l21.1.
- grb2b activates sos1/sos2.
- sos1/sos2 activates hras/kras/zgc:55558.
- hras/kras/zgc:55558 activates braf/raf1a.
- braf/raf1a activates map2k1/map2k2a by phosphorylation.
- map2k1/map2k2a activates mapk1/mapk3 by phosphorylation.
- mapk1/mapk3 activates rps6kal group (rps6kal, rps6ka3b, rps6ka1, 102220269 [RPS6KA]) by phosphorylation.
- mapk1/mapk3 inhibits the complex of tsc1a/tsc1b/tsc2 + tbc1d7 by phosphorylation.
- rps6kal group inhibits the complex of tsc1a/tsc1b/tsc2 + tbc1d7 by phosphorylation.
- si:ch73-335l21.1 activates pik3cb group (pik3cb, pik3cd, pik3r2, pik3r1, pik3r3b, 102218230 [PIK3CA_B_D], 102225882 [PIK3CA_B_D], 102226157 [PIK3CA_B_D], 102233436 [PIK3R1_2_3], 102235425 [PIK3R1_2_3], 102236577 [PIK3R1_2_3]) by phosphorylation.
- pik3cb group activates Phosphatidylinositol-3,4,5-trisphosphate.
- pik3cb group activates mtor by phosphorylation.
- 102222201 [GRB10]/102225386 [GRB10] inhibits igf1ra group.
- rps6kb2/rps6kb1a/rps6kb1b inhibits si:ch73-335l21.1 by phosphorylation.

## Genes
- wnt2ba (102218548): protein Wnt-2b-A [K00182]
- wnt2 (102227063): protein Wnt-2 [K00182]
- 102229429: protein Wnt-2b-A [K00182]
- wnt3 (102217483): wingless-type MMTV integration site family, member 3 [K00312]
- wnt3a (102229522): wingless-type MMTV integration site family, member 3 [K00312]
- wnt4 (102232798): wingless-type MMTV integration site family, member 4 [K00408]
- wnt4b (102236316): wingless-type MMTV integration site family, member 4 [K00408]
- wnt5a (102225926): protein Wnt-5a-like [K00444]
- wnt6b (102234174): wingless-type MMTV integration site family, member 6 [K00445]
- 102218230: phosphatidylinositol 4,5-bisphosphate 3-kinase catalytic subunit alpha isoform-like [K00922; EC 2.7.1.153]
- 102225882: phosphatidylinositol 4,5-bisphosphate 3-kinase catalytic subunit alpha isoform [K00922; EC 2.7.1.153]
- 102226157: phosphatidylinositol 4,5-bisphosphate 3-kinase catalytic subunit alpha isoform-like [K00922; EC 2.7.1.153]
- pik3cb (102230257): phosphatidylinositol 4,5-bisphosphate 3-kinase catalytic subunit beta isoform [K00922; EC 2.7.1.153]
- pik3cd (102231707): phosphatidylinositol 4,5-bisphosphate 3-kinase catalytic subunit delta isoform isoform X1 [K00922; EC 2.7.1.153]
- wnt9b (102223878): wingless-type MMTV integration site family, member 9 [K01064]
- wnt9a (102226011): wingless-type MMTV integration site family, member 9 [K01064]
- pten (102226067): phosphatidylinositol 3,4,5-trisphosphate 3-phosphatase and dual-specificity protein phosphatase PTEN isoform X1 [K01110; EC 3.1.3.16, 3.1.3.48, 3.1.3.67]
- ptenb (102236680): phosphatidylinositol 3,4,5-trisphosphate 3-phosphatase and dual-specificity protein phosphatase PTEN-like isoform X2 [K01110; EC 3.1.3.16, 3.1.3.48, 3.1.3.67]
- wnt10b (102225187): wingless-type MMTV integration site family, member 10 [K01357]
- wnt10a (102234428): wingless-type MMTV integration site family, member 10 [K01357]
- wnt11 (102220098): wingless-type MMTV integration site family, member 11 [K01384]
- wnt16 (102232574): wingless-type MMTV integration site family, member 16 [K01558]
- atp6v1h (102231382): V-type proton ATPase subunit H isoform X1 [K02144]
- atp6v1ab (102221550): V-type proton ATPase catalytic subunit A [K02145; EC 7.1.2.2]
- 102233759: V-type proton ATPase catalytic subunit A [K02145; EC 7.1.2.2]
- atp6v1b2b (102217378): V-type proton ATPase subunit B, brain isoform [K02147]
- atp6v1b2a (102233783): V-type proton ATPase subunit B, brain isoform [K02147]
- atp6v1c1a (102220532): V-type proton ATPase subunit C 1 [K02148]
- atp6v1c1b (102223539): V-type proton ATPase subunit C 1-A-like [K02148]
- atp6v1c2 (102232436): V-type proton ATPase subunit C 1-B [K02148]
- atp6v1d (102218369): V-type proton ATPase subunit D [K02149]
- atp6v1e1b (102220204): V-type proton ATPase subunit E 1-like [K02150]
- atp6v1e1a (102223352): V-type proton ATPase subunit E 1 isoform X1 [K02150]
- atp6v1f (102233195): V-type proton ATPase subunit F [K02151]
- atp6v1g1 (111609451): V-type proton ATPase subunit G 1-like [K02152]
- fzd3a (102224969): frizzled 3 [K02329]
- 102232337: frizzled 3 [K02329]
- fzd4 (102223471): frizzled-4 [K02354]
- fzd6 (102217789): frizzled 6 [K02376]
- pik3r2 (102216436): phosphatidylinositol 3-kinase regulatory subunit gamma isoform X1 [K02649]
- pik3r1 (102216923): phosphatidylinositol 3-kinase regulatory subunit alpha isoform X1 [K02649]
- pik3r3b (102226265): phosphatidylinositol 3-kinase regulatory subunit gamma isoform X2 [K02649]
- 102233436: phosphatidylinositol 3-kinase regulatory subunit gamma-like isoform X1 [K02649]
- 102235425: phosphatidylinositol 3-kinase regulatory subunit alpha-like isoform X1 [K02649]
- 102236577: phosphatidylinositol 3-kinase regulatory subunit gamma-like isoform X1 [K02649]
- prkcab (102227289): protein kinase C alpha type isoform X1 [K02677; EC 2.7.11.13]
- prkcaa (102228309): protein kinase C alpha type isoform X2 [K02677; EC 2.7.11.13]
- hras (102217290): GTPase HRas [K02833]
- fzd9b (102224377): frizzled-9 [K02842]
- fzd10 (102236260): frizzled-10 [K02842]
- rps6 (102232125): small subunit ribosomal protein S6e [K02991]
- lrp6 (102227364): low-density lipoprotein receptor-related protein 6 [K03068]
- lrp5 (102227455): low-density lipoprotein receptor-related protein 5 [K03068]
- gsk3ba (102224919): glycogen synthase kinase-3 beta isoform X2 [K03083; EC 2.7.11.26]
- sos1 (102232244): son of sevenless homolog 1 isoform X1 [K03099]
- sos2 (102234002): son of sevenless homolog 2 isoform X1 [K03099]
- tnfa (102231253): tumor necrosis factor superfamily, member 2 [K03156]
- 111609466: tumor necrosis factor superfamily, member 2 [K03156]
- tnfrsf1a (102237252): tumor necrosis factor receptor superfamily member 1A [K03158]
- wnt1 (102224929): wingless-type MMTV integration site family, member 1 [K03209]
- eif4ba (102226813): eukaryotic translation initiation factor 4B isoform X2 [K03258]
- eif4e2 (102225309): eukaryotic translation initiation factor 4E type 2 isoform X1 [K03259]
- eif4eb (102230854): LOW QUALITY PROTEIN: eukaryotic translation initiation factor 4E-1A-like [K03259]
- eif4e1c (102230982): eukaryotic translation initiation factor 4E-like [K03259]
- eif4ea (102237095): eukaryotic translation initiation factor 4E-1A [K03259]
- skp2 (102229286): F-box and leucine-rich repeat protein 1 (S-phase kinase-associated protein 2) [K03875]
- grb2b (102231736): growth factor receptor-bound protein 2 [K04364]
- braf (102231368): serine/threonine-protein kinase B-raf isoform X1 [K04365; EC 2.7.11.1]
- raf1a (102234445): RAF proto-oncogene serine/threonine-protein kinase isoform X1 [K04366; EC 2.7.11.1]
- map2k1 (102217036): dual specificity mitogen-activated protein kinase kinase 1 [K04368; EC 2.7.12.2]
- map2k2a (102225775): dual specificity mitogen-activated protein kinase kinase 2 [K04369; EC 2.7.12.2]
- lamtor3 (102231755): ragulator complex protein LAMTOR3 [K04370]
- mapk1 (102235941): mitogen-activated protein kinase 1 [K04371; EC 2.7.11.24]
- mapk3 (102237032): mitogen-activated protein kinase 1-like [K04371; EC 2.7.11.24]
- 102220269: ribosomal protein S6 kinase alpha-2-like [K04373; EC 2.7.11.1]
- rps6kal (102222290): ribosomal protein S6 kinase alpha-6 [K04373; EC 2.7.11.1]
- rps6ka3b (102223681): ribosomal protein S6 kinase alpha-3 isoform X1 [K04373; EC 2.7.11.1]
- rps6ka1 (102235687): ribosomal protein S6 kinase alpha-1 isoform X1 [K04373; EC 2.7.11.1]
- akt2 (102224082): RAC-beta serine/threonine-protein kinase [K04456; EC 2.7.11.1]
- akt1 (102225808): RAC-alpha serine/threonine-protein kinase [K04456; EC 2.7.11.1]
- akt3b (102232504): RAC-gamma serine/threonine-protein kinase [K04456; EC 2.7.11.1]
- akt3a (102237954): RAC-gamma serine/threonine-protein kinase [K04456; EC 2.7.11.1]
- 102221657: inhibitor of nuclear factor kappa-B kinase subunit alpha-like isoform X1 [K04467; EC 2.7.11.10]
- 102226088: inhibitor of nuclear factor kappa-B kinase subunit alpha-like [K04467; EC 2.7.11.10]
- 102222710: transforming protein RhoA [K04513]
- rhoab (102225527): rho-related GTP-binding protein RhoA-B-like [K04513]
- 102229174: rho-related GTP-binding protein RhoA-D [K04513]
- 102233685: transforming protein RhoA-like [K04513]
- 102234531: rho-related GTP-binding protein RhoA-C [K04513]
- ins (102225241): insulin [K04526]
- insb (102229304): insulin [K04526]
- insrb (102227076): insulin receptor-like [K04527; EC 2.7.10.1]
- insra (102238226): insulin receptor [K04527; EC 2.7.10.1]
- rps6kb2 (102223001): ribosomal protein S6 kinase beta-2 [K04688; EC 2.7.11.1]
- rps6kb1a (102225395): ribosomal protein S6 kinase beta-1-like [K04688; EC 2.7.11.1]
- rps6kb1b (102233859): ribosomal protein S6 kinase beta-1-like [K04688; EC 2.7.11.1]
- igf1ra (102221045): insulin-like growth factor 1 receptor [K05087; EC 2.7.10.1]
- 102235279: insulin-like growth factor 1 receptor [K05087; EC 2.7.10.1]
- igf3 (102221578): insulin-like growth factor 1 [K05459]
- igf1 (102222602): insulin-like growth factor 1 [K05459]
- pdpk1b (102230385): 3-phosphoinositide-dependent protein kinase 1 [K06276; EC 2.7.11.1]
- 102223583: 4F2 cell-surface antigen heavy chain-like [K06519]
- slc3a2a (102232531): 4F2 cell-surface antigen heavy chain [K06519]
- prkaa2 (102231393): 5'-AMP-activated protein kinase catalytic subunit alpha-2 isoform X1 [K07198; EC 2.7.11.31]
- prkaa1 (102237231): 5'-AMP-activated protein kinase catalytic subunit alpha-1 [K07198; EC 2.7.11.31]
- mtor (102220301): serine/threonine-protein kinase mTOR [K07203; EC 2.7.11.1]
- rptor (102218020): regulatory-associated protein of mTOR isoform X1 [K07204]
- 102218543: eukaryotic translation initiation factor 4E-binding protein 3-like [K07205]
- eif4ebp1 (102237234): eukaryotic translation initiation factor 4E-binding protein 1-like [K07205]
- tsc1a (102219029): hamartin-like isoform X1 [K07206]
- tsc1b (102237756): hamartin-like [K07206]
- tsc2 (102219500): tuberin isoform X1 [K07207]
- rheb (102223809): GTP-binding protein Rheb [K07208]
- rhebl1 (102234512): GTP-binding protein Rheb [K07208]
- ikbkb (102223773): inhibitor of nuclear factor kappa-B kinase subunit beta [K07209; EC 2.7.11.10]
- stk11 (102223537): serine/threonine-protein kinase STK11 [K07298; EC 2.7.11.1]
- zgc:55558 (102232995): GTPase HRas-like [K07827]
- kras (102233657): GTPase KRas isoform X2 [K07827]
- mlst8 (102230424): target of rapamycin complex subunit LST8 isoform X1 [K08266]
- rictor (102229263): rapamycin-insensitive companion of mTOR isoform X5 [K08267]
- ulk2 (102233777): serine/threonine-protein kinase ULK2 [K08269; EC 2.7.11.1]
- ddit4 (102221263): DNA-damage-inducible transcript 4 [K08270]
- 102229074: DNA-damage-inducible transcript 4 [K08270]
- strada (102236133): STE20-related kinase adapter protein alpha isoform X1 [K08271]
- cab39l (102229098): calcium-binding protein 39-like [K08272]
- flcn (102225177): folliculin [K09594]
- clip1a (102219107): CAP-Gly domain-containing linker protein 1 isoform X1 [K10421]
- clip1b (102231940): CAP-Gly domain-containing linker protein 1-like isoform X1 [K10421]
- telo2 (102222101): telomere length regulation protein TEL2 homolog [K11137]
- sgk2b (102224351): serine/threonine-protein kinase Sgk1-like [K13302; EC 2.7.11.1]
- sgk1 (102230112): serine/threonine-protein kinase Sgk1 isoform X1 [K13302; EC 2.7.11.1]
- si:ch211-195b13.1 (102236366): serine/threonine-protein kinase Sgk1-like [K13302; EC 2.7.11.1]
- 102219925: large neutral amino acids transporter small subunit 1-like [K13780]
- slc7a5 (102220205): large neutral amino acids transporter small subunit 1 [K13780]
- sec13 (102226469): protein SEC13 homolog [K14004]
- seh1l (102224673): nucleoporin SEH1 isoform X1 [K14299]
- slc38a9 (102223415): sodium-coupled neutral amino acid transporter 9 [K14995]
- rnf152 (102228853): E3 ubiquitin-protein ligase RNF152 [K15705; EC 2.3.2.27]
- lpin1a (102221099): phosphatidate phosphatase LPIN1-like isoform X3 [K15728; EC 3.1.3.4]
- lpin1b (102223631): phosphatidate phosphatase LPIN1 isoform X1 [K15728; EC 3.1.3.4]
- lpin2 (102228278): phosphatidate phosphatase LPIN2 [K15728; EC 3.1.3.4]
- lpin2 (102228807): phosphatidate phosphatase LPIN2-like isoform X1 [K15728; EC 3.1.3.4]
- zgc:123305 (102237852): phosphatidate phosphatase LPIN2-like isoform X1 [K15728; EC 3.1.3.4]
- si:ch73-335l21.1 (102224423): insulin receptor substrate 1-B-like [K16172]
- akt1s1 (102221079): proline-rich AKT1 substrate 1 [K16184]
- rraga (102229095): Ras-related GTP-binding protein A/B [K16185]
- rragca (102228639): Ras-related GTP-binding protein C/D [K16186]
- 102236796: Ras-related GTP-binding protein C/D [K16186]
- lamtor5 (102217346): ragulator complex protein LAMTOR5 [K16344]
- stradb (102234302): STE20-related kinase adapter protein beta-like isoform X1 [K17532]
- 102228928: protein kinase C beta type-like isoform X1 [K19662; EC 2.7.11.13]
- prkcbb (102235758): protein kinase C beta type isoform X1 [K19662; EC 2.7.11.13]
- prkcg (102229029): protein kinase C gamma type-like isoform X1 [K19663; EC 2.7.11.13]
- 102222201: growth factor receptor-bound protein 10-like isoform X1 [K20064]
- 102225386: growth factor receptor-bound protein 10 [K20064]
- sesn2 (102218432): sestrin 2 [K20394]
- tbc1d7 (102226568): TBC1 domain family member 7 [K20396]
- lamtor1 (102222695): ragulator complex protein LAMTOR1 [K20397]
- lamtor2 (102227426): ragulator complex protein LAMTOR2 [K20398]
- lamtor4 (102232933): ragulator complex protein LAMTOR4 [K20399]
- fnip1 (102222391): folliculin-interacting protein 1 [K20400]
- deptor (102221636): DEP domain-containing mTOR-interacting protein isoform X1 [K20402]
- tti1 (102234540): TELO2-interacting protein 1 homolog isoform X1 [K20403]
- depdc5 (102222151): GATOR complex protein DEPDC5 isoform X1 [K20404]
- nprl2 (102224139): GATOR complex protein NPRL2 isoform X2 [K20405]
- nprl3 (102231526): GATOR complex protein NPRL3 isoform X1 [K20406]
- mios (102220515): GATOR complex protein MIOS [K20407]
- wdr24 (102231428): GATOR complex protein WDR24 [K20408]
- wdr59 (102223437): GATOR complex protein WDR59 isoform X4 [K20409]
- mapkap1 (102217452): target of rapamycin complex 2 subunit MAPKAP1 isoform X1 [K20410]
- 102224028: proline-rich protein 5-like isoform X2 [K20411]
- prr5a (102225122): proline-rich protein 5 isoform X2 [K20411]
- ulk1b (102220165): serine/threonine-protein kinase ULK1 isoform X3 [K21357; EC 2.7.11.1]
- ulk1a (102238002): serine/threonine-protein kinase ULK1-like isoform X1 [K21357; EC 2.7.11.1]
- castor1 (102233594): cytosolic arginine sensor for mTORC1 subunit 1 [K23080]
- castor2 (102234810): cytosolic arginine sensor for mTORC1 subunit 2 [K23081]
